A KEGG organism pathway
Organism: Rhincodon typus (whale shark) (Eukaryotes > Animals > other Vertebrates > Cartilaginous fishes)
The steps and any description are KEGG's general ones. This genome's genes are matched to them by orthology.

Interactions and regulation (reference wiring, genes placed by orthology)
109935778 [CSNK1E] phosphorylates per2.
per2 activates the complex of 109935778 [CSNK1E] + per2.
The complex of 109935778 [CSNK1E] + per2 changes state to the complex of 109935778 [CSNK1E] + per2.
The complex of 109935778 [CSNK1E] + per2 changes state to the complex of 109935778 [CSNK1E] + per2.
The complex of 109935778 [CSNK1E] + per2 inhibits the complex of 109914240 [ARNTL] + clocka.
The complex of 109914240 [ARNTL] + clocka induces expression of per2.
The complex of lsm12b + atxn2 indirectly activates per2.

Genes
clocka (109934781): circadian locomoter output cycles protein kaput [K02223; EC 2.3.1.48]
109914240: aryl hydrocarbon receptor nuclear translocator-like protein 1 [K02296]
per2 (109919168): period circadian protein homolog 2 [K02633]
gsk3ba (109910841): glycogen synthase kinase-3 beta [K03083; EC 2.7.11.26]
109935778: casein kinase I [K08960; EC 2.7.11.1]
atxn2 (109911047): ataxin-2 [K23625]
lsm12b (109937260): protein LSM12 [K23643]

Name of this pathway: Circadian rhythm - fly - Rhincodon typus (whale shark)
KEGG pathway rtp04711
Class: Organismal Systems > Environmental adaptation

Circadian rhythm is an internal biological clock, which enables to sustain an approximately 24-hour rhythm in the absence of environmental cues. In the fruit fly Drosophila melanogaster, seven genes that contribute to the central clock function are known: period (per), timeless (tim), Clock (Clk), cycle (cyc), vrille (vri), double-time (dbt), and shaggy (sgg). The core of the circadian clock consists of molecular feedback loops where per and tim gene products (PER and TIM proteins) eventually turn off their own transcription. The CLK/CYC heterodimer activates transcription of per and tim genes, while the PER and TIM repressor proteins accumulate in the cytoplasm. After nuclear entry of PER and TIM, transcription is inhibited by direct binding of the PER/TIM heterodimer to the CLK/CYC heterodimer. This shutoff lasts until the PER and TIM proteins are degraded allowing a new round of transcription to occur.
